# O-Antigen nucleotide sugar biosynthesis - Dechloromonas aquae
KEGG pathway daj00541
Organism: Dechloromonas aquae (Prokaryotes > Bacteria > Betaproteobacteria > Dechloromonas)
The steps and any description are KEGG's general ones. This genome's genes are matched to them by orthology.
Only part of this genome's gene assignments is listed here.
Class: Metabolism > Glycan biosynthesis and metabolism

[ADP-LDmanHep biosynthesis, sedoheptulose-7P => ADP-LDmanHep (module M00064, complete in this genome)]
Step 1: Sedoheptulose 7-phosphate => D-glycero-beta-D-manno-Heptose 7-phosphate. Reaction R05645.
Step 2: D-glycero-beta-D-manno-Heptose 7-phosphate => D-glycero-beta-D-manno-Heptose 1,7-bisphosphate. ATP + D-glycero-beta-D-manno-Heptose 7-phosphate <=> ADP + D-glycero-beta-D-manno-Heptose 1,7-bisphosphate (R05646, EC 2.7.1.167). Catalysed by D-glycero-beta-D-manno-heptose-7-phosphate kinase: rfaE1 (VX159_08680).
Step 3: D-glycero-beta-D-manno-Heptose 1,7-bisphosphate => D-glycero-beta-D-manno-Heptose 1-phosphate. D-glycero-beta-D-manno-Heptose 1,7-bisphosphate + H2O <=> D-glycero-beta-D-manno-Heptose 1-phosphate + Orthophosphate (R05647, EC 3.1.3.82). Catalysed by D-glycero-D-manno-heptose 1,7-bisphosphate phosphatase: gmhB (VX159_03075).
Step 4: D-glycero-beta-D-manno-Heptose 1-phosphate => ADP-D-glycero-beta-D-manno-heptose. ATP + D-glycero-beta-D-manno-Heptose 1-phosphate <=> Diphosphate + ADP-D-glycero-beta-D-manno-heptose (R05644, EC 2.7.7.70). Catalysed by D-glycero-beta-D-manno-heptose 1-phosphate adenylyltransferase: rfaE2 (VX159_02415).
Step 5: ADP-D-glycero-beta-D-manno-heptose <=> ADP-L-glycero-beta-D-manno-heptose (R05176, EC 5.1.3.20). Catalysed by ADP-L-glycero-D-manno-heptose 6-epimerase: rfaD (VX159_08675).

[dTDP-L-Rha biosynthesis, Glc-1P => dTDP-L-Rha (module M00793, complete in this genome)]
Step 1: D-Glucose 1-phosphate => dTDP-glucose. dTTP + D-Glucose 1-phosphate <=> Diphosphate + dTDP-glucose (R02328, EC 2.7.7.24). Catalysed by glucose-1-phosphate thymidylyltransferase: rfbA (VX159_08715).
Step 2: dTDP-glucose => dTDP-4-oxo-6-deoxy-D-glucose. dTDP-glucose <=> dTDP-4-oxo-6-deoxy-D-glucose + H2O (R06513, EC 4.2.1.46). Catalysed by dTDP-glucose 4,6-dehydratase: rfbB (VX159_08720).
Step 3: dTDP-4-oxo-6-deoxy-D-glucose <=> dTDP-4-dehydro-beta-L-rhamnose (R06514, EC 5.1.3.13). Catalysed by dTDP-4-dehydrorhamnose 3,5-epimerase: rfbC (VX159_03660), rfbC (VX159_08710).
Step 4: dTDP-4-dehydro-beta-L-rhamnose => dTDP-L-rhamnose. dTDP-L-rhamnose + NADP+ <=> dTDP-4-dehydro-beta-L-rhamnose + NADPH + H+ (R02777, EC 1.1.1.133). Catalysed by dTDP-4-dehydrorhamnose reductase: rfbD (VX159_09865).

[CMP-KDO biosynthesis, ribulose-5P => CMP-KDO (module M00063, complete in this genome)]
Step 1: D-Ribulose 5-phosphate <=> D-Arabinose 5-phosphate. Reaction R01530.
Step 2: D-Arabinose 5-phosphate => 3-Deoxy-D-manno-octulosonate 8-phosphate. 3-Deoxy-D-manno-octulosonate 8-phosphate + Orthophosphate <=> Phosphoenolpyruvate + D-Arabinose 5-phosphate + H2O (R03254, EC 2.5.1.55). Catalysed by 2-dehydro-3-deoxyphosphooctonate aldolase (KDO 8-P synthase): kdsA (VX159_08110).
Step 3: 3-Deoxy-D-manno-octulosonate 8-phosphate => 3-Deoxy-D-manno-octulosonate. 3-Deoxy-D-manno-octulosonate 8-phosphate + H2O <=> 3-Deoxy-D-manno-octulosonate + Orthophosphate (R03350, EC 3.1.3.45). Catalysed by 3-deoxy-D-manno-octulosonate 8-phosphate phosphatase (KDO 8-P phosphatase): VX159_03390.
Step 4: 3-Deoxy-D-manno-octulosonate => CMP-3-deoxy-D-manno-octulosonate. CTP + 3-Deoxy-D-manno-octulosonate <=> Diphosphate + CMP-3-deoxy-D-manno-octulosonate (R03351, EC 2.7.7.38). Catalysed by 3-deoxy-manno-octulosonate cytidylyltransferase (CMP-KDO synthetase): kdsB (VX159_12150).

[GDP-D-Rha biosynthesis, GDP-Man => GDP-D-Rha (module M01018, complete in this genome)]
Step 1: GDP-mannose => GDP-4-dehydro-6-deoxy-D-mannose. GDP-mannose <=> GDP-4-dehydro-6-deoxy-D-mannose + H2O (R00888, EC 4.2.1.47). Catalysed by GDPmannose 4,6-dehydratase: gmd (VX159_03700).
Step 2: GDP-4-dehydro-6-deoxy-D-mannose => GDP-6-deoxy-D-mannose. GDP-6-deoxy-D-mannose + NAD+ <=> GDP-4-dehydro-6-deoxy-D-mannose + NADH + H+ (R03397, EC 1.1.1.281). Catalysed by GDP-4-dehydro-6-deoxy-D-mannose reductase: VX159_03705. Alternatively: GDP-6-deoxy-D-mannose + NADP+ <=> GDP-4-dehydro-6-deoxy-D-mannose + NADPH + H+ (R03399, EC 1.1.1.281). Catalysed by GDP-4-dehydro-6-deoxy-D-mannose reductase: VX159_03705.

[CDP-Abe biosynthesis, Glc-1P => CDP-Abe (module M01030, partly present)]
Step 1: D-Glucose 1-phosphate <=> CDP-glucose. CTP + D-Glucose 1-phosphate <=> Diphosphate + CDP-glucose (R00956, EC 2.7.7.33). Catalysed by glucose-1-phosphate cytidylyltransferase: rfbF (VX159_03635).
Step 2: CDP-glucose => CDP-4-dehydro-6-deoxy-D-glucose. CDP-glucose <=> CDP-4-dehydro-6-deoxy-D-glucose + H2O (R02426, EC 4.2.1.45). Catalysed by CDP-glucose 4,6-dehydratase: rfbG (VX159_03650).
Step 3: CDP-4-dehydro-6-deoxy-D-glucose => CDP-4-dehydro-3,6-dideoxy-D-glucose. CDP-4-dehydro-3,6-dideoxy-D-glucose + NAD+ + H2O <=> CDP-4-dehydro-6-deoxy-D-glucose + NADH + H+ (R03391, EC 1.17.1.1). Catalysed by CDP-4-dehydro-6-deoxyglucose reductase, E1: rfbH (VX159_03655). Alternatively: CDP-4-dehydro-3,6-dideoxy-D-glucose + NADP+ + H2O <=> CDP-4-dehydro-6-deoxy-D-glucose + NADPH + H+ (R03392, EC 1.17.1.1). Catalysed by CDP-4-dehydro-6-deoxyglucose reductase, E1: rfbH.
Step 4: CDP-4-dehydro-3,6-dideoxy-D-glucose => CDP-abequose. Reaction R08711.

[Further reactions]
  UDP-N-acetyl-alpha-D-glucosamine => UDP-2-acetamido-2,6-dideoxy-beta-L-arabino-hexos-4-ulose. UDP-N-acetyl-alpha-D-glucosamine <=> UDP-2-acetamido-2,6-dideoxy-beta-L-arabino-hexos-4-ulose + H2O (R09697, EC 4.2.1.115). Catalysed by UDP-N-acetylglucosamine 4,6-dehydratase: pseB (VX159_04385).
  UDP-glucose => UDP-glucuronate. UDP-glucose + H2O + 2 NAD+ <=> UDP-glucuronate + 2 NADH + 2 H+ (R00286, EC 1.1.1.22). Catalysed by UDPglucose 6-dehydrogenase: VX159_08685.
  D-glycero-alpha-D-manno-Heptose 1,7-bisphosphate => D-glycero-alpha-D-manno-Heptose 1-phosphate. D-glycero-alpha-D-manno-Heptose 1,7-bisphosphate + H2O <=> D-glycero-alpha-D-manno-Heptose 1-phosphate + Orthophosphate (R09771, EC 3.1.3.83). Catalysed by D-glycero-D-manno-heptose 1,7-bisphosphate phosphatase: gmhB.
  D-Glucose 1-phosphate <=> UDP-glucose. UTP + D-Glucose 1-phosphate <=> Diphosphate + UDP-glucose (R00289, EC 2.7.7.9). Catalysed by UTP--glucose-1-phosphate uridylyltransferase: galU (VX159_09890).
  N-Acetyl-alpha-D-glucosamine 1-phosphate => UDP-N-acetyl-alpha-D-glucosamine. UTP + N-Acetyl-alpha-D-glucosamine 1-phosphate <=> Diphosphate + UDP-N-acetyl-alpha-D-glucosamine (R00416, EC 2.7.7.23). Catalysed by bifunctional UDP-N-acetylglucosamine pyrophosphorylase / glucosamine-1-phosphate N-acetyltransferase: glmU (VX159_14785).

[Modules complete in this genome]
  CMP-KDO biosynthesis, ribulose-5P => CMP-KDO (M00063)
  ADP-LDmanHep biosynthesis, sedoheptulose-7P => ADP-LDmanHep (M00064)
  dTDP-L-Rha biosynthesis, Glc-1P => dTDP-L-Rha (M00793)
  GDP-D-Rha biosynthesis, GDP-Man => GDP-D-Rha (M01018)
